Pathway: Inositol phosphate metabolism - Achromobacter pestifer
KEGG pathway apes00562
Organism: Achromobacter pestifer (Prokaryotes > Bacteria > Betaproteobacteria > Achromobacter)
Genes are placed on KEGG's reference pathway by orthology. The organism may not use every step.
Class: Metabolism > Carbohydrate metabolism

## Reactions
  1D-myo-Inositol 3-phosphate => myo-Inositol. 1D-myo-Inositol 3-phosphate + H2O <=> myo-Inositol + Orthophosphate (R01187, EC 3.1.3.25). Catalysed by myo-inositol-1(or 4)-monophosphatase: FOC84_08295, FOC84_23040.
  1-Phosphatidyl-D-myo-inositol => Inositol 1-phosphate. 1-Phosphatidyl-D-myo-inositol + H2O <=> Inositol 1-phosphate + 1,2-Diacyl-sn-glycerol (R03332, EC 3.1.4.3). Catalysed by phospholipase C: FOC84_02540.
  Inositol 1-phosphate => myo-Inositol. Inositol 1-phosphate + H2O <=> myo-Inositol + Orthophosphate (R01185, EC 3.1.3.25). Catalysed by myo-inositol-1(or 4)-monophosphatase: FOC84_08295, FOC84_23040.
  myo-Inositol 4-phosphate => myo-Inositol. myo-Inositol 4-phosphate + H2O <=> myo-Inositol + Orthophosphate (R01186, EC 3.1.3.25). Catalysed by myo-inositol-1(or 4)-monophosphatase: FOC84_08295, FOC84_23040.
